Protein modification > targeting peptide maturation > plastid > plastidial inner envelope protease (AraSP)
Anthoceros agrestis, MapMan bin assignment (PLAZA 5.0)

Identifier: 18.11.3.2
Parent bin: Protein modification > targeting peptide maturation > plastid

Genes assigned to this bin (1):
- AagrBONN_evm.TU.Sc2ySwM_344.3933
